Entner-Doudoroff pathway in Cupriavidus alkaliphilus

Class: Carbohydrate metabolism. Proteins placed by automatic annotation (unreviewed entries).

Member: phosphogluconate dehydratase (EC 4.2.1.12). Genes: edd (FHX61_001514, A0A7W4V864), edd (FHX61_002854, A0A7W4VAS8)
  6-phospho-D-gluconate = 2-dehydro-3-deoxy-6-phospho-D-gluconate + H2O [RHEA:17277]
